One subsystem of 49283.16 (emmamglass/ProbioticsAndWomensHealth), a genome-scale metabolic model of Paenibacillus thiaminolyticus: 24 reactions and 55 genes.
The model file names no subsystems; reactions are grouped by the subsystem or pathway that their identifiers have in BiGG, VMH, KEGG or MetaCyc, so a group may be only a fragment of its pathway.
Gene identifiers with a prefix, such as salx:SALLE_v1c03860, appear to be sequence matches in KEGG and can belong to other species.

- Ribose 1-phosphate <=> alpha-D-Ribose 5-phosphate in the cytosol. Phosphoglucomutase (EC 5.4.2.2, 5.4.2.7), encoded by salx:SALLE_v1c03860 or gym:GYMC10_0581 or pih:UB51_21470.
- D-Xylulose5-phosphate + alpha-D-Ribose 5-phosphate <=> Sedoheptulose7-phosphate + Glyceraldehyde3-phosphate in the cytosol. Transketolase (EC 2.2.1.1), encoded by pow:IJ21_41290 or bmet:BMMGA3_17220 or apv:Apar_0129.
- D-Xylulose5-phosphate + D-Erythrose4-phosphate <=> 6-O-phosphonato-beta-D-fructofuranose + Glyceraldehyde3-phosphate in the cytosol. D-Fructose 6-phosphate:D-glyceraldehyde-3-phosphate glycolaldehyde transferase (EC 2.2.1.1), encoded by pow:IJ21_41290 or bmet:BMMGA3_17220 or apv:Apar_0129.
- 2-Keto-3-deoxy-6-phosphogluconate <=> Pyruvate + Glyceraldehyde3-phosphate in the cytosol. 2-Dehydro-3-Deoxy-D-Gluconate-6-Phosphate D-Glyceraldehyde-3-Phosphate-Lyase (EC 4.1.2.-, 4.1.2.14), encoded by str:Sterm_0677 or tco:Theco_3243 or pxl:BS614_26875.
- deoxyribose-5-phosphate <=> Acetaldehyde + Glyceraldehyde3-phosphate in the cytosol. 2-Deoxy-D-Ribose-5-Phosphate Acetaldehyde-Lyase (D-Glyceraldehyde-3-Phosphate-Forming) (EC 4.1.2.4), encoded by plut:EI981_05065 or pnp:IJ22_09110.
- ATP + D-Ribose <=> ADP + H+ + ribose-5-phosphate in the cytosol. Ribokinase (EC 2.7.1.15), encoded by pwa:Pecwa_4124 or sply:Q5A_024140 or bpro:PMF13cell1_03378 or sof:NCTC11214_03602 or beo:BEH_14540 or pvl:AOB99_08105 or bhan:CGC63_08845 or mbj:KQ51_01759 or pmr:PMI1528 or plut:EI981_04890 or pvg:CRN77_12695 or mez:Mtc_2108.
- ribose-5-phosphate <=> D-Ribulose5-phosphate in the cytosol. 5-phosphoribose isomerase (EC 5.3.1.6), encoded by rpb:RPB_3386 or pih:UB51_13545 or bkw:BkAM31D_22935 or tco:Theco_3882 or sure:SporoP32a_11155 or hor:Hore_17930.
- 6-Phospho-D-gluconate + NADP <=> NADPH + CO2 + D-Ribulose5-phosphate in the cytosol. Phosphogluconate Dehydrogenase (Decarboxylating) (EC 1.1.1.351, 1.1.1.44), encoded by snu:SPNA45_01674 or pbv:AR543_17620 or pchi:PC41400_20555 or mkr:MKOR_00050.
- D-Ribulose5-phosphate <=> D-Xylulose5-phosphate in the cytosol. Erythrose-4-Phosphate Epimerase (EC 5.1.3.1), encoded by pib:BBD41_05150.
- ATP + ribose-5-phosphate <=> AMP + H+ + PRPP in the cytosol. 5-phosphoribose pyrophosphorylase (EC 2.7.6.1), encoded by pih:UB51_22290.
- ATP + 2-keto-3-deoxygluconate <=> 2-Dehydro-3-deoxy-D-galactonate 6-phosphate + ADP + H+ in the cytosol. ATP:2-dehydro-3-deoxy-D-gluconate 6-phosphotransferase (EC 2.7.1.45), encoded by pbv:AR543_19560 or paej:H70737_24785.
- NADP + beta-D-Glucose <=> NADPH + H+ + Gluconolactone in the cytosol. beta-D-Glucose:NADP+ 1-oxoreductase (EC 1.1.1.119, 1.1.1.47), encoded by bck:BCO26_1426 or goh:B932_3505.
- Gluconolactone + H2O <=> GLCN + H+ in the cytosol. D-Glucono-1,5-lactone lactonohydrolase (EC 3.1.1.17), encoded by spir:CWM47_22160 or psen:PNC201_20400.
- FAD + GLCN <=> 2-Dehydro-D-gluconate + FADH2 in the cytosol. D-Gluconate:(acceptor) 2-oxidoreductase (EC 1.1.99.3), encoded by hyd:PK28_00860 or pchi:PC41400_13115 or pchi:PC41400_13120 or rhz:RHPLAN_06490.
- ATP + GLCN <=> ADP + H+ + 6-Phospho-D-gluconate in the cytosol. Gluconokinase (EC 2.7.1.12), encoded by plv:ERIC2_c19220.
- 6-phospho-D-glucono-1-5-lactone + H2O <=> H+ + 6-Phospho-D-gluconate in the cytosol. 6-Phosphogluconolactonase (EC 3.1.1.31), encoded by plv:ERIC2_c17340 or scc:Spico_0154.
- NADP + 6-Phospho-D-gluconate <=> 6-Phospho-2-dehydro-D-gluconate + NADPH + H+ in the cytosol. 6-phospho-D-gluconate:NADP+ 2-oxidoreductase (EC 1.1.1.43), encoded by svc:STVA_44280.
- NAD + 6-Phospho-D-gluconate <=> 6-Phospho-2-dehydro-D-gluconate + NADH + H+ in the cytosol. 6-Phospho-2-dehydro-D-gluconate:NAD+ 2-oxidoreductase (EC 1.1.1.43), encoded by svc:STVA_44280.
- NAD + beta-D-Glucose <=> NADH + H+ + Gluconolactone in the cytosol. beta-D-Glucose:NAD+ 1-oxoreductase (EC 1.1.1.118, 1.1.1.47), encoded by bck:BCO26_1426 or goh:B932_3505.
- Q + ALPHA-D-GLUCOSE <=> Gluconolactone + QH2 in the cytosol. D-glucose:ubiquinone oxidoreductase (EC 1.1.5.2), encoded by swi:Swit_1900 or chk:D4L85_29280 or aalg:AREALGSMS7_00638.
- deoxyribose-1-phosphate <=> deoxyribose-5-phosphate in the cytosol. 2-Deoxy-D-ribose 1-phosphate 1,5-phosphomutase (EC 5.4.2.7), encoded by pih:UB51_21470.
- deoxyribose-5-phosphate + ADP + H+ <=> Thyminose + ATP in the cytosol. Deoxyribokinase (EC 2.7.1.15), encoded by pwa:Pecwa_4124 or sply:Q5A_024140 or bpro:PMF13cell1_03378 or sof:NCTC11214_03602 or beo:BEH_14540 or pvl:AOB99_08105 or bhan:CGC63_08845 or mbj:KQ51_01759 or pmr:PMI1528 or plut:EI981_04890 or pvg:CRN77_12695 or mez:Mtc_2108.
- NADP + beta-D-Glucose 6-phosphate <=> NADPH + H+ + 6-phospho-D-glucono-1-5-lactone in the cytosol. 6-phosphoglucose dehydrogenase (EC 1.1.1.49), encoded by pbj:VN24_04675 or plen:EIM92_08495.
- ATP + Glycerate <=> ADP + H+ + 2-Phospho-D-glycerate in the cytosol. ATP:(R)-glycerate 2-phosphotransferase (EC 2.7.1.-, 2.7.1.165, 2.7.1.31), encoded by blr:BRLA_c038120.

Genes: rpb:RPB_3386, pih:UB51_13545, bkw:BkAM31D_22935, tco:Theco_3882, sure:SporoP32a_11155, hor:Hore_17930, pow:IJ21_41290, bmet:BMMGA3_17220, apv:Apar_0129, salx:SALLE_v1c03860, gym:GYMC10_0581, pih:UB51_21470, hyd:PK28_00860, pchi:PC41400_13115, pchi:PC41400_13120, rhz:RHPLAN_06490, pwa:Pecwa_4124, sply:Q5A_024140, bpro:PMF13cell1_03378, sof:NCTC11214_03602, beo:BEH_14540, pvl:AOB99_08105, bhan:CGC63_08845, mbj:KQ51_01759, pmr:PMI1528, plut:EI981_04890, pvg:CRN77_12695, mez:Mtc_2108, spir:CWM47_22160, psen:PNC201_20400, str:Sterm_0677, tco:Theco_3243, pxl:BS614_26875, pih:UB51_22290, pbv:AR543_19560, paej:H70737_24785, bck:BCO26_1426, goh:B932_3505, snu:SPNA45_01674, pbv:AR543_17620, pchi:PC41400_20555, mkr:MKOR_00050, plv:ERIC2_c17340, scc:Spico_0154, pbj:VN24_04675, plen:EIM92_08495, plv:ERIC2_c19220, pib:BBD41_05150, swi:Swit_1900, chk:D4L85_29280, aalg:AREALGSMS7_00638, blr:BRLA_c038120, plut:EI981_05065, pnp:IJ22_09110, svc:STVA_44280

Subsystem: Pentose phosphate pathway